KDO(2)-lipid A biosynthesis in Falsiroseomonas algicola

Class: Glycolipid biosynthesis. Proteins placed by automatic annotation (unreviewed entries).

Other members. Genes: acpP (G3576_14435, A0A6M1LMJ5)
